Tetrahydrofolate biosynthesis in Peptoniphilus harei ACS-146-V-Sch2b

Class: Cofactor biosynthesis. Proteins placed by automatic annotation (unreviewed entries).

Sub-pathway: 2-amino-4-hydroxy-6-hydroxymethyl-7,8-dihydropteridine diphosphate from 7,8-dihydroneopterin triphosphate
Step 4 of 4: 2-amino-4-hydroxy-6-hydroxymethyldihydropteridine diphosphokinase (EC 2.7.6.3); dihydroneopterin aldolase (EC 4.1.2.25). Genes: folK (HMPREF9286_1648, E4KWW8)
  6-hydroxymethyl-7,8-dihydropterin + ATP = (7,8-dihydropterin-6-yl)methyl diphosphate + AMP + H(+) [RHEA:11412]
  7,8-dihydroneopterin = 6-hydroxymethyl-7,8-dihydropterin + glycolaldehyde [RHEA:10540]

Sub-pathway: 7,8-dihydrofolate from 2-amino-4-hydroxy-6-hydroxymethyl-7,8-dihydropteridine diphosphate and 4-aminobenzoate
Step 1 of 2: dihydropteroate synthase (EC 2.5.1.15). Genes: folP (HMPREF9286_0938, E4KZI2)
  (7,8-dihydropterin-6-yl)methyl diphosphate + 4-aminobenzoate = 7,8-dihydropteroate + diphosphate [RHEA:19949]

Not placed at a step:
Other members. Genes: folA (HMPREF9286_1478, E4KY68)
